Clusters of the STRING functional association network
Organism: Streptomyces globisporus C-1027

Mostly uncharacterized, incl. FtsK/SpoIIIE family, and Mobile element transfer: WQO_RS17690, WQO_RS17700, WQO_RS17705, WQO_RS17710, WQO_RS17715, WQO_RS17720, WQO_RS17725, WQO_RS17730, repSA, WQO_RS17740, WQO_RS17745
Mixed, incl. FtsK/SpoIIIE family, and Mobile element transfer: WQO_RS17700, WQO_RS17705, WQO_RS17710, WQO_RS17715, WQO_RS17720, WQO_RS17725
Mixed, incl. FtsK/SpoIIIE family, and Mobile element transfer: WQO_RS19020, WQO_RS19025, WQO_RS19030, WQO_RS19035, WQO_RS19040, WQO_RS19045
Mixed, incl. aminoacyl-tRNA hydrolase activity, and Domain of unknown function (DUF4142): WQO_RS08850, WQO_RS27895, WQO_RS27900, WQO_RS27905, WQO_RS27910, WQO_RS27915, WQO_RS27920
Mostly uncharacterized, incl. Mce/MlaD, and Lipid transport: WQO_RS00695, WQO_RS00700, WQO_RS00705, WQO_RS02985, WQO_RS02990, WQO_RS02995, WQO_RS08855, WQO_RS08860, WQO_RS08865, WQO_RS08870, WQO_RS08875, WQO_RS09535, WQO_RS13005, WQO_RS13920, WQO_RS13925, WQO_RS13930, WQO_RS13935, WQO_RS13940, WQO_RS13950, WQO_RS15995, WQO_RS16000, WQO_RS17505, WQO_RS17510, kptA, WQO_RS17520, WQO_RS17525, WQO_RS17530, WQO_RS17535, WQO_RS17540, WQO_RS17545, WQO_RS17550, WQO_RS20120, WQO_RS20125, WQO_RS24505, WQO_RS25330, WQO_RS25335, WQO_RS29370, WQO_RS30375, WQO_RS30380, WQO_RS30385, WQO_RS30390, WQO_RS30395, WQO_RS30400, WQO_RS30405, WQO_RS30410, WQO_RS30415, WQO_RS30420, WQO_RS30425, WQO_RS30430, WQO_RS30435, WQO_RS30440, WQO_RS30445, WQO_RS30450, WQO_RS30455, WQO_RS30460, WQO_RS30465, WQO_RS30605, WQO_RS30610
Mixed, incl. Mce/MlaD, and Permease MlaE: WQO_RS00695, WQO_RS00700, WQO_RS00705, WQO_RS09535, WQO_RS13005, WQO_RS13950, WQO_RS15995, WQO_RS16000, WQO_RS20120, WQO_RS20125, WQO_RS24505, WQO_RS30375, WQO_RS30380, WQO_RS30385, WQO_RS30390, WQO_RS30395, WQO_RS30400, WQO_RS30405, WQO_RS30410, WQO_RS30415, WQO_RS30420, WQO_RS30425, WQO_RS30430, WQO_RS30435, WQO_RS30440, WQO_RS30445, WQO_RS30450, WQO_RS30455, WQO_RS30460, WQO_RS30465
ATP synthesis: atpB, atpE, atpF, atpH, atpA, atpG, atpD, atpC
Mixed, incl. Mce/MlaD, and Permease MlaE: WQO_RS00695, WQO_RS00700, WQO_RS00705, WQO_RS13005, WQO_RS20120, WQO_RS20125, WQO_RS30375, WQO_RS30380, WQO_RS30385, WQO_RS30390, WQO_RS30395, WQO_RS30400, WQO_RS30405, WQO_RS30410, WQO_RS30415, WQO_RS30420, WQO_RS30425, WQO_RS30430, WQO_RS30435, WQO_RS30440, WQO_RS30445, WQO_RS30450, WQO_RS30455, WQO_RS30460, WQO_RS30465
Mixed, incl. Mce/MlaD, and Permease MlaE: WQO_RS13005, WQO_RS30375, WQO_RS30390, WQO_RS30395, WQO_RS30400, WQO_RS30405, WQO_RS30410, WQO_RS30415, WQO_RS30420, WQO_RS30425, WQO_RS30430, WQO_RS30435, WQO_RS30440, WQO_RS30445, WQO_RS30450, WQO_RS30455, WQO_RS30460, WQO_RS30465
Mce/MlaD, and Permease MlaE: WQO_RS30395, WQO_RS30400, WQO_RS30405, WQO_RS30410, WQO_RS30415, WQO_RS30420, WQO_RS30425, WQO_RS30430, WQO_RS30435, WQO_RS30440, WQO_RS30445, WQO_RS30450, WQO_RS30455
Mce/MlaD, and Permease MlaE: WQO_RS30395, WQO_RS30400, WQO_RS30405, WQO_RS30410, WQO_RS30420, WQO_RS30430, WQO_RS30435
Mixed, incl. Alpha/beta hydrolase, and Acetyltransferase (GNAT) domain: WQO_RS09535, WQO_RS13950, WQO_RS15995, WQO_RS16000, WQO_RS24505
Mostly uncharacterized, incl. Macro domain, and ABC-2 family transporter protein: WQO_RS02985, WQO_RS02990, WQO_RS02995, WQO_RS08855, WQO_RS08860, WQO_RS08865, WQO_RS08870, WQO_RS08875, WQO_RS13920, WQO_RS13925, WQO_RS13930, WQO_RS13935, WQO_RS13940, WQO_RS17505, WQO_RS17510, kptA, WQO_RS17520, WQO_RS17525, WQO_RS17530, WQO_RS17535, WQO_RS17540, WQO_RS17545, WQO_RS17550, WQO_RS25330, WQO_RS25335, WQO_RS29370, WQO_RS30605, WQO_RS30610
Mixed, incl. Macro domain, and ABC-2 family transporter protein: WQO_RS08855, WQO_RS08860, WQO_RS08865, WQO_RS08870, WQO_RS08875, WQO_RS17505, WQO_RS17510, kptA, WQO_RS17520, WQO_RS17525, WQO_RS17530, WQO_RS17535, WQO_RS17540, WQO_RS17545, WQO_RS17550, WQO_RS29370, WQO_RS30605, WQO_RS30610
Mixed, incl. Macro domain, and ABC-2 family transporter protein: WQO_RS17505, WQO_RS17510, kptA, WQO_RS17520, WQO_RS17525, WQO_RS17530, WQO_RS17535, WQO_RS17540, WQO_RS17545, WQO_RS17550, WQO_RS29370, WQO_RS30605, WQO_RS30610
Mixed, incl. ABC-2 family transporter protein, and Cof family: WQO_RS17505, WQO_RS17510, WQO_RS17535, WQO_RS17540, WQO_RS17545, WQO_RS17550
Mixed, incl. Oxidoreductase FAD/NAD(P)-binding, and Methyltransferase domain: WQO_RS08855, WQO_RS08860, WQO_RS08865, WQO_RS08870, WQO_RS08875
Mixed, incl. N,N-dimethylaniline monooxygenase activity, and ER-bound oxygenase mpaB/mpaB/Rubber oxygenase, catalytic domain: WQO_RS02985, WQO_RS02990, WQO_RS02995, WQO_RS13920, WQO_RS13925, WQO_RS13930, WQO_RS13935, WQO_RS13940, WQO_RS25330, WQO_RS25335
Mixed, incl. N,N-dimethylaniline monooxygenase activity, and Alpha/beta hydrolase fold: WQO_RS13920, WQO_RS13925, WQO_RS13930, WQO_RS13935, WQO_RS13940
ER-bound oxygenase mpaB/mpaB/Rubber oxygenase, catalytic domain, and DNA-binding HTH domain, TetR-type: WQO_RS02985, WQO_RS02990, WQO_RS02995, WQO_RS25330, WQO_RS25335
Mostly uncharacterized, incl. Carbonic anhydrase, and Protein tyrosine phosphatase activity: WQO_RS01280, WQO_RS02150, WQO_RS02155, WQO_RS07765, WQO_RS07770, WQO_RS08250, WQO_RS16480, WQO_RS16485, WQO_RS16490, WQO_RS16495, WQO_RS16500, WQO_RS16505, WQO_RS16510, WQO_RS16515, WQO_RS16520, WQO_RS16525, WQO_RS16530, WQO_RS16535, WQO_RS24225, WQO_RS24650, WQO_RS27925, WQO_RS27930, WQO_RS27935, zapE, WQO_RS27945, WQO_RS27950, WQO_RS30645, WQO_RS30795, WQO_RS30800, WQO_RS30805, WQO_RS30860
Mixed, incl. Carbonic anhydrase, and Protein tyrosine phosphatase activity: WQO_RS01280, WQO_RS02150, WQO_RS02155, WQO_RS07765, WQO_RS07770, WQO_RS08250, WQO_RS24225, WQO_RS24650, WQO_RS27925, WQO_RS27930, WQO_RS27935, zapE, WQO_RS27945, WQO_RS27950, WQO_RS30645, WQO_RS30795, WQO_RS30800, WQO_RS30805, WQO_RS30860
Mixed, incl. 5-amino-6-(5-phosphoribosylamino)uracil reductase activity, and OsmC/Ohr family: WQO_RS27925, WQO_RS27930, WQO_RS27935, zapE, WQO_RS27945, WQO_RS27950
Protein tyrosine phosphatase activity, and LysM domain: WQO_RS01280, WQO_RS24650, WQO_RS30795, WQO_RS30800, WQO_RS30805, WQO_RS30860
Mostly uncharacterized, incl. Purine phosphoribosyltransferase activity, and Uracil catabolic process: WQO_RS16480, WQO_RS16485, WQO_RS16490, WQO_RS16495, WQO_RS16500, WQO_RS16505, WQO_RS16510, WQO_RS16515, WQO_RS16520, WQO_RS16525, WQO_RS16530, WQO_RS16535
Mixed, incl. Purine phosphoribosyltransferase activity, and Lipopolysaccharide metabolic process: WQO_RS16515, WQO_RS16520, WQO_RS16525, WQO_RS16530, WQO_RS16535
Bacterial secretion system: secF, secD, yajC, secG, WQO_RS12120, secA, yidC, secE, secY, ftsY, ffh, secD-2
Mixed, incl. Cysteine and methionine metabolism, and Sulfate assimilation: WQO_RS01635, WQO_RS01640, WQO_RS01860, metXA, WQO_RS01870, cds1, WQO_RS03690, WQO_RS03695, WQO_RS03700, WQO_RS03705, WQO_RS03710, WQO_RS03715, WQO_RS04305, WQO_RS04420, WQO_RS04425, WQO_RS04430, WQO_RS04435, WQO_RS04440, metK, WQO_RS05525, WQO_RS05530, WQO_RS05535, metN, WQO_RS05545, WQO_RS05550, metH, metF, ahcY, WQO_RS13260, WQO_RS16610, WQO_RS17415, WQO_RS18375, metC, WQO_RS18625, WQO_RS22570, WQO_RS27120, mmuM, WQO_RS28250, WQO_RS28255, WQO_RS28260, WQO_RS28265, WQO_28280, WQO_RS28275, cysD, cysC, WQO_RS28290, WQO_RS28295, WQO_RS28300, WQO_RS28305, WQO_RS28310, metE
Mixed, incl. Cysteine and methionine metabolism, and Sulfate assimilation: WQO_RS01860, metXA, WQO_RS01870, cds1, WQO_RS04305, WQO_RS04420, metK, WQO_RS05525, WQO_RS05530, WQO_RS05535, metN, WQO_RS05545, WQO_RS05550, metH, metF, ahcY, WQO_RS13260, WQO_RS16610, WQO_RS17415, WQO_RS18375, metC, WQO_RS18625, WQO_RS22570, WQO_RS27120, mmuM, WQO_RS28250, WQO_RS28255, WQO_RS28260, WQO_RS28265, WQO_28280, WQO_RS28275, cysD, cysC, WQO_RS28290, WQO_RS28295, WQO_RS28300, WQO_RS28305, WQO_RS28310, metE
Cysteine and methionine metabolism, and Sulfate assimilation: WQO_RS01860, metXA, WQO_RS01870, cds1, WQO_RS04305, WQO_RS04420, metK, metH, metF, ahcY, WQO_RS13260, WQO_RS16610, WQO_RS17415, WQO_RS18375, metC, WQO_RS18625, WQO_RS22570, WQO_RS27120, mmuM, WQO_RS28250, WQO_RS28255, WQO_RS28260, WQO_RS28265, WQO_28280, WQO_RS28275, cysD, cysC, WQO_RS28290, WQO_RS28295, WQO_RS28300, WQO_RS28305, WQO_RS28310, metE
Transsulfuration, and S-methyltransferase activity: cds1, WQO_RS04305, metK, metH, metF, ahcY, WQO_RS13260, WQO_RS17415, WQO_RS18375, metC, WQO_RS18625, WQO_RS22570, WQO_RS27120, mmuM, metE
Mixed, incl. Cystathionine gamma-lyase activity, and Cysteine synthase/cystathionine beta-synthase, pyridoxal-phosphate attachment site: cds1, ahcY, WQO_RS13260, WQO_RS17415, WQO_RS18625, WQO_RS22570
Mixed, incl. Homocysteine-binding domain, and FAD-linked oxidoreductase-like: WQO_RS04305, metK, metH, metF, mmuM, metE
Protein targeting: secG, secA, secE, secY, ftsY, ffh
Mixed, incl. Sulfate assimilation, and CbiX: WQO_RS04420, WQO_RS16610, WQO_RS28250, WQO_RS28255, WQO_RS28260, WQO_RS28265, WQO_28280, WQO_RS28275, cysD, cysC, WQO_RS28290, WQO_RS28295, WQO_RS28300, WQO_RS28305, WQO_RS28310
Mixed, incl. Sulfate assimilation, and CbiX: WQO_RS28250, WQO_RS28255, WQO_RS28260, WQO_RS28265, WQO_RS28275, cysD, cysC, WQO_RS28290, WQO_RS28295, WQO_RS28300
Adenylyltransferase complex, and Sulfate reduction: WQO_RS28275, cysD, cysC, WQO_RS28290, WQO_RS28300
Mixed, incl. Lipoprotein, and Sulfur compound transmembrane transporter activity: WQO_RS05525, WQO_RS05530, WQO_RS05535, metN, WQO_RS05545, WQO_RS05550
Mixed, incl. ATP-grasp domain, and Pyridoxal-phosphate dependent enzyme: WQO_RS01635, WQO_RS01640, WQO_RS03690, WQO_RS03695, WQO_RS03700, WQO_RS03705, WQO_RS03710, WQO_RS03715, WQO_RS04425, WQO_RS04430, WQO_RS04435, WQO_RS04440
Mixed, incl. Nodulation protein S (NodS), and Mandelate racemase/muconate lactonizing enzyme, conserved site: WQO_RS03690, WQO_RS03695, WQO_RS03700, WQO_RS03705, WQO_RS03710, WQO_RS03715
